RNA biosynthesis > RNA polymerase I-dependent transcription > basal transcription factor (TFIa/RRN3)
Carica papaya, MapMan bin assignment (PLAZA 5.0)

Identifier: 15.2.1
Parent bin: RNA biosynthesis > RNA polymerase I-dependent transcription

Genes assigned to this bin (1):
- Cpa.g.sc7.213
